Organism: Helicobacter ganmani. Proteins placed by automatic annotation (unreviewed entries).

Sub-pathway: (S)-dihydroorotate from bicarbonate
Step 1 of 3: carbamoyl-phosphate synthase (glutamine-hydrolyzing) (EC 6.3.5.5); glutaminase (EC 3.5.1.2). Genes: carA (CQA43_06200, A0A3D8IBF0)
  hydrogencarbonate + L-glutamine + 2 ATP + H2O = carbamoyl phosphate + L-glutamate + 2 ADP + phosphate + 2 H(+) [RHEA:18633]
  L-glutamine + H2O = L-glutamate + NH4(+) [RHEA:15889]
Step 1 of 3: carbamoyl-phosphate synthase (glutamine-hydrolyzing) (EC 6.3.5.5); carbamoyl-phosphate synthase (ammonia) (EC 6.3.4.16). Genes: carB (CQA43_02955, A0A3D8IFH3)
  hydrogencarbonate + L-glutamine + 2 ATP + H2O = carbamoyl phosphate + L-glutamate + 2 ADP + phosphate + 2 H(+) [RHEA:18633]
  hydrogencarbonate + NH4(+) + 2 ATP = carbamoyl phosphate + 2 ADP + phosphate + 2 H(+) [RHEA:18029]
Step 2 of 3: aspartate carbamoyltransferase (EC 2.1.3.2). Genes: pyrB (CQA43_00360, A0A3D8IGR4)
  carbamoyl phosphate + L-aspartate = N-carbamoyl-L-aspartate + phosphate + H(+) [RHEA:20013]
Step 3 of 3: dihydroorotase (EC 3.5.2.3). Genes: pyrC (CQA43_03550, A0A3D8IFB6)
  (S)-dihydroorotate + H2O = N-carbamoyl-L-aspartate + H(+) [RHEA:24296]

Sub-pathway: orotate from (S)-dihydroorotate (quinone route)
Step 1 of 1: dihydroorotate dehydrogenase (quinone) (EC 1.3.5.2). Genes: CQA43_08970 (A0A3D8IAV5)
  (S)-dihydroorotate + a quinone = orotate + a quinol [RHEA:30187]

Sub-pathway: UMP from orotate
Step 1 of 2: orotate phosphoribosyltransferase (EC 2.4.2.10). Genes: pyrE (CQA43_04075, A0A3D8IFJ0)
  orotidine 5'-phosphate + diphosphate = orotate + 5-phospho-alpha-D-ribose 1-diphosphate [RHEA:10380]
Step 2 of 2: orotidine-5'-phosphate decarboxylase (EC 4.1.1.23). Genes: pyrF (CQA43_02875, A0A3D8IFL7)
  orotidine 5'-phosphate + H(+) = UMP + CO2 [RHEA:11596]

Pathway: UMP biosynthesis via de novo pathway (pyrimidine metabolism) in Helicobacter ganmani.
